Organism: Savagea serpentis. Proteins placed by automatic annotation (unreviewed entries).

Member: acyl phosphate:glycerol-3-phosphate acyltransferase (EC 2.3.1.275). Genes: plsY (IRY55_04085, A0A8J7G9S1), plsY (IRY55_09165, A0A8J7KCI6)
  an acyl phosphate + sn-glycerol 3-phosphate = a 1-acyl-sn-glycero-3-phosphate + phosphate [RHEA:34075]
Member: phosphate acyltransferase (EC 2.3.1.274). Genes: plsX (IRY55_00920, A0A8J7G424)
  a fatty acyl-[ACP] + phosphate = an acyl phosphate + holo-[ACP] [RHEA:42292]

Pathway: phospholipid metabolism (lipid metabolism) in Savagea serpentis.
